CTP biosynthesis via salvage pathway in Romboutsia weinsteinii

Class: Pyrimidine metabolism. Proteins placed by automatic annotation (unreviewed entries).

Sub-pathway: CTP from cytidine
Step 1 of 3: uridine/cytidine kinase (EC 2.7.1.48). Genes: udk (CHL78_004260, A0A371J7W4)
  uridine + ATP = UMP + ADP + H(+) [RHEA:16825]
  cytidine + ATP = CMP + ADP + H(+) [RHEA:24674]
